# RNA processing > organelle machinery > RNA modification > C-to-U RNA editing > PPR-type RNA editing factor activities > RNA editing factor (OTP87)

Organism: Hordeum vulgare
Source: MapMan bin assignment (PLAZA 5.0)

Genes assigned to this bin (1):
- Horvu_MOREX_5H01G379000

Identifier: 16.11.3.3.4.28
Parent bin: RNA processing > organelle machinery > RNA modification > C-to-U RNA editing > PPR-type RNA editing factor activities
